# Streptomycin biosynthesis - Alloalcanivorax venustensis
KEGG pathway avj00521
Organism: Alloalcanivorax venustensis (Prokaryotes > Bacteria > other Gammaproteobacteria > Alloalcanivorax)
Genes are placed on KEGG's reference pathway by orthology. The organism may not use every step.
Only part of this genome's gene assignments is listed here.
Class: Metabolism > Biosynthesis of other secondary metabolites

Streptomycin is an aminocyclitol-aminoglycoside antibiotic produced by Streptomyces griseus. Streptomycin consists of aminocyclitol (streptidine), 6-deoxyhexose (streptose), and N-methyl-L-glucosamine moieties, which are formed by independent biosynthetic pathways. All of the moieties are derived from D-glucose. The streptidine moiety is synthesized via myo-inositol, which is then oxidized at C-1 and transaminated to give scyllo-inosamine. After phosphorylation, the compound is transamidinated by arginine. The same procedure is repeated at the C-3 position. The streptose moiety is made from D-glucose via a dTDP-glucose pathway. The exact biosynthetic route for the N-methyl-L-glucosamine moiety is unknown, though the biosynthetic gene cluster have been proposed.

## Reactions
1D-myo-Inositol 3-phosphate => myo-Inositol. 1D-myo-Inositol 3-phosphate + H2O <=> myo-Inositol + Orthophosphate (R01187, EC 3.1.3.25). Catalysed by myo-inositol-1(or 4)-monophosphatase: suhB (ACMG4O_15175).
